Pathway: Carbapenem biosynthesis - Faecalitalea cylindroides
KEGG pathway euc00332
Organism: Faecalitalea cylindroides (Prokaryotes > Bacteria > other Bacillota > Faecalitalea)
The steps and any description are KEGG's general ones. This genome's genes are matched to them by orthology.
Class: Metabolism > Biosynthesis of other secondary metabolites

[Reactions]
- L-Glutamate => L-Glutamyl 5-phosphate. ATP + L-Glutamate <=> ADP + L-Glutamyl 5-phosphate (R00239, EC 2.7.2.11). Catalysed by glutamate 5-kinase: EC1_01990.
- L-Glutamyl 5-phosphate => L-Glutamate 5-semialdehyde. L-Glutamate 5-semialdehyde + Orthophosphate + NADP+ <=> L-Glutamyl 5-phosphate + NADPH + H+ (R03313, EC 1.2.1.41). Catalysed by glutamate-5-semialdehyde dehydrogenase: EC1_02000.
